Pathway: Other glycan degradation - Aeromonas rivuli
KEGG pathway ariv00511
Organism: Aeromonas rivuli (Prokaryotes > Bacteria > other Gammaproteobacteria > Aeromonas)
Derived from the reference map by orthology, which does not show that the pathway is active here.
Class: Metabolism > Glycan biosynthesis and metabolism

Genes:
* KYK33_18905: beta-galactosidase [K01190; EC 3.2.1.23]
* KYK33_06350: family 20 glycosylhydrolase [K12373; EC 3.2.1.52]
* KYK33_07465: carbohydate-binding domain-containing protein [K12373; EC 3.2.1.52]
